Ccar2
Organism: Mus musculus (translated from human by orthology)
Evidence: text mining, prediction, high-throughput screens or automatic expansion of pathway diagrams; not curated as such by hand
Identifier: Q8VDP4
Protein name: Cell cycle and apoptosis regulator protein 2

Text-mined or predicted regulation:
- Chek2 (Serine/threonine-protein kinase Chk2) acts on Ccar2 [Sparser; PMID 26194823]
- Esr1 (Estrogen receptor) induces transcription of Ccar2 [ExTRI; PMID 17473282, 20074560, 21596782]
- Tp53 (Cellular tumor antigen p53) induces transcription of Ccar2 [ExTRI; PMID 20074560, 20160719]
- Ar (Androgen receptor) induces transcription of Ccar2 [ExTRI; PMID 19126541]
- Esr2 (Estrogen receptor beta) induces transcription of Ccar2 [ExTRI; PMID 20074560]
- Transcription factors without a cited paper, each regulates transcription of Ccar2: E2f4 [ARACNe-GTEx, PAZAR, DoRothEA confidence D]; Elf1, Gabpa [ENCODE-proximal]; Ets1, Foxp1, Hnf4a [PAZAR, DoRothEA confidence D]; Mynn, Smad5, Zbtb11 [ReMap, DoRothEA confidence D]